Organism: Pandoraea horticolens. Proteins placed by automatic annotation (unreviewed entries).

Sub-pathway: glycine from L-serine
Step 1 of 1: glycine hydroxymethyltransferase (EC 2.1.2.1). Genes: glyA (PHO31112_04456, A0A5E4YDX8)
  (6R)-5,10-methylene-5,6,7,8-tetrahydrofolate + glycine + H2O = (6S)-5,6,7,8-tetrahydrofolate + L-serine [RHEA:15481]

Pathway: glycine biosynthesis (amino-acid biosynthesis) in Pandoraea horticolens.
